One subsystem of Proqueforti (Penicillium-GEMs), a genome-scale metabolic model of Penicillium roqueforti: 14 reactions and 22 genes.
The model file names no subsystems; reactions are grouped by the subsystem or pathway that their identifiers have in BiGG, VMH, KEGG or MetaCyc, so a group may be only a fragment of its pathway.

reaction | equation | compartment | EC | gene rule | PMID
no name ENZRXN-21414 | H2O + GDP <-> H+ + phosphate + GMP | CCO-CYTOSOL | - | LCP9604111_2530 [PROQFM164_S03g000872] | -
no name _3.1.4.17-RXN | a nucleoside cyclic 3',5'-monophosphate + H2O -> H+ + a nucleoside 5'-monophosphate | CCO-CYTOSOL | - | pdeB [PROQFM164_S01g000176] | -
no name RXN-14120 | IDP + ATP <-> ADP + ITP | CCO-CYTOSOL | - | PROQFM164_S01g003479 | -
no name ENZRXN0-7315 | ITP + H2O <-> diphosphate + IMP + H+ | CCO-CYTOSOL | - | LCP9604111_1590 [PROQFM164_S01g001905] | -
no name ENZRXN-19615 | ADP + H2O <-> phosphate + H+ + AMP | CCO-CYTOSOL | - | LCP9604111_7349 [PROQFM164_S01g003061] | -
no name ENZRXN-18868 | a purine ribonucleoside + H2O -> D-ribofuranose + a purine base | CCO-CYTOSOL | - | PROQFM164_S01g002541 | -
no name RXN0-385 | H2O + dGTP -> H+ + dGMP + diphosphate | CCO-CYTOSOL | - | LCP9604111_1590 [PROQFM164_S01g001905] | -
no name ADENYLATECYC-ENZRXN | ATP <-> diphosphate + cyclic-AMP | CCO-CYTOSOL | - | PROQFM164_S03g001220 | -
no name ENZRXN0-6155 | cyclic-AMP + H2O -> AMP + H+ | CCO-CYTOSOL | - | PROQFM164_S11g000041 | -
no name ENZRXN0-8123 | wound RNA + ATP + H2O <-> phosphate + ADP + H+ + an unwound RNA | CCO-CYTOSOL | - | PROQFM164_S01g001417 or PROQFM164_S01g001611 or PROQFM164_S01g003016 or LCP9604111_6499 [PROQFM164_S01g003562] or PROQFM164_S02g000434 or LCP9604111_1216 [PROQFM164_S02g001617] or tif1 [PROQFM164_S02g002383] or PROQFM164_S02g002559 or prp28 [PROQFM164_S03g000398] or rrp3 [PROQFM164_S03g001817] or PROQFM164_S05g000850 or drs1 [PROQFM164_S11g000068] | -
no name RXN0-1061 | H2O + ATP + an unfolded protein <-> phosphate + H+ + ADP + a protein | CCO-CYTOSOL | - | hsp90 [PROQFM164_S04g000539] | -
no name GUANYLCYC-RXN | GTP <-> cyclic-GMP + diphosphate | CCO-CYTOSOL | - | PROQFM164_S03g001220 | -
no name _35-CYCLIC-GMP-PHOSPHODIESTERASE-RXN | cyclic-GMP + H2O -> GMP + H+ | CCO-CYTOSOL | - | PROQFM164_S11g000041 | -
no name DGTPTRIPHYDRO-ENZRXN | H2O + dGTP -> PPPi + H+ + 2'-deoxyguanosine | CCO-CYTOSOL | - | LCP9604111_8104 [PROQFM164_S06g000266] | -

Genes: LCP9604111_2530, pdeB, PROQFM164_S01g003479, LCP9604111_7349, PROQFM164_S11g000041, PROQFM164_S01g002541, LCP9604111_1590, PROQFM164_S03g001220, PROQFM164_S01g001417, PROQFM164_S01g001611, PROQFM164_S01g003016, LCP9604111_6499, PROQFM164_S02g000434, LCP9604111_1216, tif1, PROQFM164_S02g002559, prp28, rrp3, PROQFM164_S05g000850, drs1, hsp90, LCP9604111_8104

Subsystem: Purine metabolism